L-leucine biosynthesis in Ruegeria profundi

Class: Amino-acid biosynthesis. Proteins placed by automatic annotation (unreviewed entries).

Sub-pathway: L-leucine from 3-methyl-2-oxobutanoate
Step 1 of 4: 2-isopropylmalate synthase (EC 2.3.3.13). Genes: leuA (AVO44_14565, A0A0X3TTK3)
  3-methyl-2-oxobutanoate + acetyl-CoA + H2O = (2S)-2-isopropylmalate + CoA + H(+) [RHEA:21524]
Step 2 of 4: 3-isopropylmalate dehydratase (EC 4.2.1.33). Genes: AVO44_20325 (A0A0X3TBE7), AVO44_20320 (A0A0X3TBH6), leuC (AVO44_15110, A0A0X3TPM9), leuD (AVO44_15100, A0A0X3TRK2)
  (2R,3S)-3-isopropylmalate = (2S)-2-isopropylmalate [RHEA:32287]
Step 3 of 4: 3-isopropylmalate dehydrogenase (EC 1.1.1.85). Genes: leuB (AVO44_15080, A0A0X3TPH8)
  (2R,3S)-3-isopropylmalate + NAD(+) = 4-methyl-2-oxopentanoate + CO2 + NADH [RHEA:32271]
Step 4 of 4: branched-chain-amino-acid transaminase (EC 2.6.1.42). Genes: ilvE (AVO44_17135, A0A0X3TNN7)
  L-valine + 2-oxoglutarate = 3-methyl-2-oxobutanoate + L-glutamate [RHEA:24813]
  L-leucine + 2-oxoglutarate = 4-methyl-2-oxopentanoate + L-glutamate [RHEA:18321]
  L-isoleucine + 2-oxoglutarate = (S)-3-methyl-2-oxopentanoate + L-glutamate [RHEA:24801]
